Gluconeogenesis in Cajanus cajan

Class: Carbohydrate biosynthesis. Proteins placed by automatic annotation (unreviewed entries).

Member: phosphoenolpyruvate carboxykinase (ATP) (EC 4.1.1.49). Genes: KK1_015439 (A0A151SYY4), KK1_012684 (A0A151TH73)
  oxaloacetate + ATP = phosphoenolpyruvate + ADP + CO2 [RHEA:18617]
